Pathway: Naphthalene degradation - Zymomonas mobilis subsp. mobilis CP4 = NRRL B-14023
KEGG pathway zmc00626
Organism: Zymomonas mobilis subsp. mobilis CP4 = NRRL B-14023 (Prokaryotes > Bacteria > Alphaproteobacteria > Zymomonas)
Derived from the reference map by orthology, which does not show that the pathway is active here.
Class: Metabolism > Xenobiotics biodegradation and metabolism

## Reactions
* 1-Hydroxymethylnaphthalene => 1-Naphthaldehyde. 1-Hydroxymethylnaphthalene + NAD+ <=> 1-Naphthaldehyde + NADH + H+ (R06917, EC 1.1.1.1). Catalysed by S-(hydroxymethyl)glutathione dehydrogenase / alcohol dehydrogenase: A265_01440; alcohol dehydrogenase, propanol-preferring: adhA (A265_00094); alcohol dehydrogenase: adhB (A265_01560).
* (2-Naphthyl)methanol => 2-Naphthaldehyde. (2-Naphthyl)methanol + NAD+ <=> 2-Naphthaldehyde + NADH + H+ (R06927, EC 1.1.1.1). Catalysed by S-(hydroxymethyl)glutathione dehydrogenase / alcohol dehydrogenase: A265_01440; alcohol dehydrogenase, propanol-preferring: adhA; alcohol dehydrogenase: adhB.
